Aliivibrio_sp__A17_bc61__testmultiplegenomes_RAST_fbamodel_SEED_model (TheMEMOLab/SalmonMicrobialGenomeAtlas_SMGA): Valine, leucine and isoleucine degradation
Organism: Aliivibrio sp.
4 reactions and 6 genes.
The model file names no subsystems; reactions are grouped by the subsystem or pathway that their identifiers have in BiGG, VMH, KEGG or MetaCyc, so a group may be only a fragment of its pathway.

1. (2S,3S)-3-hydroxy-2-methylbutanoyl-CoA:NAD+ oxidoreductase (rxn02933_c0), EC 1.1.1.178, 1.1.1.35
   NAD + 2-methyl-3-hydroxy-butyryl-CoA <-> NADH + H+ + 2-Methylacetoacetyl-CoA  (cytosol_0)
   Genes: Aliivibrio_sp._A17_bc61__testmultiplegenomes.RAST.CDS.1579 or Aliivibrio_sp._A17_bc61__testmultiplegenomes.RAST.CDS.2343 or Aliivibrio_sp._A17_bc61__testmultiplegenomes.RAST.CDS.1580

2. acetyl CoA propanoyl CoA 2 C acetyltransferase (rxn00676_c0), EC 2.3.1.16, 2.3.1.9
   Acetyl-CoA + Propionyl-CoA <-> CoA + 2-Methylacetoacetyl-CoA  (cytosol_0)
   Genes: Aliivibrio_sp._A17_bc61__testmultiplegenomes.RAST.CDS.1581 or Aliivibrio_sp._A17_bc61__testmultiplegenomes.RAST.CDS.2342

3. (S)-3-Hydroxyisobutyryl-CoA hydro-lyase (rxn02949_c0), EC 4.2.1.17
   H2O + Methacrylyl-CoA <-> (S)-3-Hydroxyisobutyryl-CoA  (cytosol_0)
   Genes: Aliivibrio_sp._A17_bc61__testmultiplegenomes.RAST.CDS.4067 or Aliivibrio_sp._A17_bc61__testmultiplegenomes.RAST.CDS.2343 or Aliivibrio_sp._A17_bc61__testmultiplegenomes.RAST.CDS.1580 or Aliivibrio_sp._A17_bc61__testmultiplegenomes.RAST.CDS.1579

4. (2S,3S)-3-Hydroxy-2-methylbutanoyl-CoA hydro-liase (rxn02934_c0), EC 4.2.1.17
   2-methyl-3-hydroxy-butyryl-CoA <-> H2O + Tiglyl-CoA  (cytosol_0)
   Genes: Aliivibrio_sp._A17_bc61__testmultiplegenomes.RAST.CDS.1580 or Aliivibrio_sp._A17_bc61__testmultiplegenomes.RAST.CDS.2343 or Aliivibrio_sp._A17_bc61__testmultiplegenomes.RAST.CDS.4067 or Aliivibrio_sp._A17_bc61__testmultiplegenomes.RAST.CDS.1579

Genes: Aliivibrio_sp._A17_bc61__testmultiplegenomes.RAST.CDS.1579, Aliivibrio_sp._A17_bc61__testmultiplegenomes.RAST.CDS.2343, Aliivibrio_sp._A17_bc61__testmultiplegenomes.RAST.CDS.1580, Aliivibrio_sp._A17_bc61__testmultiplegenomes.RAST.CDS.4067, Aliivibrio_sp._A17_bc61__testmultiplegenomes.RAST.CDS.1581, Aliivibrio_sp._A17_bc61__testmultiplegenomes.RAST.CDS.2342